Central Metabolism in Bosea lupini LMG 26383 CCUG 61248 R 45681
Subsystem of EMBL GEMs Bosea lupini LMG 26383 CCUG 61248 R 45681, a genome-scale metabolic model of Bosea lupini LMG 26383 CCUG 61248 R 45681. It holds 8 reactions and 9 genes.
The model file names no subsystems; reactions are grouped by the subsystem or pathway that their identifiers have in BiGG, VMH, KEGG or MetaCyc, so a group may be only a fragment of its pathway.

reaction | equation | compartment | EC | gene rule | PMID
G3PD: Glycerol-3-phosphate dehydrogenase (FAD) | FAD + Glycerol 3-phosphate → Dihydroxyacetone phosphate + FADH2 | cytosol | 1.1.99.5 | WP_091834778.1 | -
GHBDHy: Gamma-hydroxybutyrate dehydrogenase (NADPH) | H+ + NADPH + Succinic semialdehyde ⇌ Gamma-hydroxybutyrate + NADP+ | cytosol | 1.1.1.-, 1.1.1. | - | -
OCOAT3r: 3-oxoacid CoA-transferase (Succinyl-CoA: 4-hydroxybutanoate) | Gamma-hydroxybutyrate + Succinyl-CoA ⇌ Succinate + 4-Hydroxybutanoyl-CoA | cytosol | - | - | -
IBTMr: Isobutyryl-CoA mutase | Butanoyl-CoA ⇌ Isobutyryl-CoA | cytosol | 5.4.99.13 | - | -
INS2D: Inositol 2-dehydrogenase | Myo-Inositol + NAD+ → H+ + NADH + 2-Inosose | cytosol | 1.1.1.18 | WP_091836611.1 or WP_091838273.1 | -
OCOAT1: 3-oxoacid CoA-transferase (Succinyl-CoA: acetoacetate) | Acetoacetate + Succinyl-CoA → Acetoacetyl-CoA + Succinate | cytosol | 2.8.3.5 | WP_091836417.1 or WP_091836419.1 or (WP_091834679.1 and WP_091834690.1) or (WP_091834690.1 and WP_091836417.1) or (WP_091836417.1 and WP_091836419.1) | -
PPDK: Pyruvate,phosphate dikinase. | ATP + Phosphate + Pyruvate → AMP + H+ + Phosphoenolpyruvate + Diphosphate | cytosol | 2.7.9.1 | WP_091831608.1 | -
VACOAI: Vinylacetyl-CoA Delta-isomerase | Vinylacetyl-CoA ⇌ Crotonoyl-CoA | cytosol | 5.3.3.3 | WP_091834848.1 | -